Organism: Homo sapiens
Evidence: text mining, prediction, high-throughput screens or automatic expansion of pathway diagrams; not curated as such by hand

Text-mined or predicted regulation:
- E2F4 (Transcription factor E2F4) regulates transcription of [this gene product] [ARACNe-GTEx, HTRIdb, PAZAR, DoRothEA confidence D; PMID 17531812]
- Transcription factors without a cited paper, each regulates transcription of [this gene product]: BRCA1, CEBPB, CTCFL, ZBTB33 [ENCODE-proximal]; CBX2, GLYR1, TGIF2, ZZZ3 [ReMap, DoRothEA confidence D]; CEBPA, EGR1, ESR1, ETS1, FOS, FOXP1, HNF4A, PRDM14, RUNX1, TAL1, TFAP2C [PAZAR, DoRothEA confidence D]; CTCF [ARACNe-GTEx, ENCODE-proximal, PAZAR, DoRothEA confidence D]

Target: NOL11
Identifier: Q9H8H0
Protein name: Nucleolar protein 11